Organism: Chara braunii
Source: MapMan bin assignment (PLAZA 5.0)

TRAPP-I complex (7):
CBR_g12583, CBR_g12958, CBR_g30870, CBR_g31075, CBR_g36380, CBR_g38080, CBR_g9060

MapMan bin: Vesicle trafficking > ER export trafficking > vesicle tethering
Identifier: 22.1.3
Parent bin: Vesicle trafficking > ER export trafficking
Child terms with annotated genes: Vesicle trafficking > ER export trafficking > vesicle tethering > TRAPP-I tethering complex (7)
